Organism: Peteryoungia desertarenae ADMK78, genome GCF_005860795.2 (Alphaproteobacteria); 3 of 6 orthologous groups of one pathway present.

- PpsA, Phosphoenolpyruvate synthase/pyruvate phosphate dikinase (COG0574; EC 2.7.9.1;EC 2.7.9.2): FE840_RS00590 (WP_138287994.1, 800 aa), FE840_RS09210 (WP_138288373.1, 888 aa)
  pyruvate + phosphate + ATP = phosphoenolpyruvate + AMP + diphosphate + H(+); pyruvate + ATP + H2O = phosphoenolpyruvate + AMP + phosphate + 2 H(+)
- PckA, Phosphoenolpyruvate carboxykinase, ATP-dependent (COG1866; EC 4.1.1.49): FE840_RS04625 (WP_138286812.1, 536 aa)
  oxaloacetate + ATP = phosphoenolpyruvate + ADP + CO2
- SuhB, Archaeal fructose-1,6-bisphosphatase (COG0483; EC 3.1.3.11): FE840_RS00065 (WP_138287901.1, 266 aa), FE840_RS00330 (WP_138288022.1, 258 aa), FE840_RS08225 (WP_246318873.1, 275 aa), FE840_RS14645 (WP_138286232.1, 274 aa)
  beta-D-fructose 1,6-bisphosphate + H2O = beta-D-fructose 6-phosphate + phosphate
Not found in this genome: PckG (COG1274), Fbp (COG0158), FbpC (COG3855)

Pathway or system: Gluconeogenesis.
